Organism: Setaria italica
Source: MapMan bin assignment (PLAZA 5.0)

Receptor protein (4):
Seita.9G115600 Seita.5G433200 Seita.9G271900 Seita.1G313800

Transducer (5):
Seita.2G132700 Seita.3G109200 Seita.3G174600 Seita.5G314500 Seita.6G244200

Signalling pathway activator (2):
Seita.9G234100, Seita.4G050600

B-type ARR response activator (9):
Seita.1G061200, Seita.1G351300, Seita.4G050700, Seita.4G198500, Seita.4G198600, Seita.4G215900, Seita.5G419200, Seita.9G231000, Seita.9G485100

A-type ARR response negative regulator (15):
Seita.1G195000, Seita.1G243100, Seita.1G377600, Seita.2G122100, Seita.3G019000, Seita.5G455300, Seita.6G128900, Seita.6G177300, Seita.6G177600, Seita.6G177700, Seita.7G108700, Seita.7G108800, Seita.7G172500, Seita.7G318100, Seita.8G027100

MapMan bin: Phytohormone action > cytokinin > perception and signal transduction
Identifier: 11.4.2
Parent bin: Phytohormone action > cytokinin
Child terms with annotated genes: Phytohormone action > cytokinin > perception and signal transduction > receptor protein (AHK) (4); Phytohormone action > cytokinin > perception and signal transduction > signal transducer (AHP) (5); Phytohormone action > cytokinin > perception and signal transduction > signalling pathway activator (CKI1) (2); Phytohormone action > cytokinin > perception and signal transduction > B-type ARR response activator (9); Phytohormone action > cytokinin > perception and signal transduction > A-type ARR response negative regulator (15)
